Fatty acids biosynthesis in Anseongella ginsenosidimutans Gsoil 524

Genome GCF_008033235.1 (Bacteroidota); 13 of 15 orthologous groups present.

- AccA, Acetyl-CoA carboxylase alpha subunit (COG0825; EC 6.4.1.2): FRZ59_RS09120 (WP_132130333.1, 321 aa)
- AccB, Biotin carboxyl carrier protein (COG0511): FRZ59_RS07385 (WP_132129289.1, 159 aa)
- AccD, Acetyl-CoA carboxylase beta subunit (COG0777; EC 6.4.1.2): FRZ59_RS13150 (WP_132128903.1, 285 aa)
- FabH, 3-oxoacyl-[acyl-carrier-protein] synthase III (COG0332; EC 2.3.1.41;EC 2.3.1.180): FRZ59_RS07390 (WP_132129290.1, 328 aa)
- FabG, 3-oxoacyl-[acyl-carrier-protein] reductase (COG1028; EC 1.1.1.100): FRZ59_RS01890 (WP_132127558.1, 259 aa), FRZ59_RS04190 (WP_132128067.1, 252 aa), FRZ59_RS09080 (WP_132130340.1, 262 aa), FRZ59_RS09815 (WP_132129534.1, 256 aa), FRZ59_RS10795 (WP_158640607.1, 266 aa), FRZ59_RS12080 (WP_132129263.1, 255 aa), FRZ59_RS12125 (WP_132129212.1, 247 aa), FRZ59_RS12430 (WP_132128741.1, 260 aa), FRZ59_RS12550 (WP_225975055.1, 289 aa), FRZ59_RS13185 (WP_132128909.1, 257 aa), FRZ59_RS15125 (WP_132128642.1, 246 aa), FRZ59_RS17510 (WP_132129734.1, 248 aa)
- FabA, 3-hydroxymyristoyl/3-hydroxydecanoyl-[acyl carrier protein] dehydratase (COG0764; EC 4.2.1.59): FRZ59_RS03100 (WP_192901606.1, 466 aa)
- FabI, Enoyl-[acyl-carrier-protein] reductase (COG0623; EC 1.3.1.9): FRZ59_RS17910 (WP_132130430.1, 272 aa)
- FabB, 3-oxoacyl-[acyl-carrier-protein] synthase (COG0304; EC 2.3.1.41): FRZ59_RS06605 (WP_132130085.1, 417 aa), FRZ59_RS12495 (WP_132128764.1, 387 aa)
- PaaJ, Acetyl-CoA acetyltransferase (COG0183; EC 2.3.1.9): FRZ59_RS07875 (WP_132129376.1, 393 aa), FRZ59_RS12025 (WP_132129190.1, 390 aa)
- FadB, 3-hydroxyacyl-CoA dehydrogenase (COG1250; EC 1.1.1.35): FRZ59_RS11795 (WP_132129139.1, 296 aa)
- CaiD, Enoyl-CoA hydratase/carnithine racemase (COG1024; EC 4.2.1.17;EC 4.2.1.149): FRZ59_RS05215 (WP_132128252.1, 259 aa), FRZ59_RS11660 (WP_132129115.1, 259 aa)
- CaiA, Acyl-CoA dehydrogenase (COG1960; EC 1.3.99.-): FRZ59_RS02905 (WP_132127375.1, 379 aa), FRZ59_RS07880 (WP_132129377.1, 592 aa), FRZ59_RS08225 (WP_207910293.1, 398 aa), FRZ59_RS10185 (WP_225975019.1, 481 aa), FRZ59_RS13485 (WP_132128965.1, 405 aa)
- AcpP, Acyl carrier protein (COG0236): FRZ59_RS06600 (WP_132130086.1, 78 aa)
Not found in this genome: AccC (COG0439), FabD (COG0331)
